Organism: Rattus norvegicus (translated from human by orthology)

Regulation collected from pathway and interaction resources:
- Csnk2a1 (Casein kinase II subunit alpha) activates [this gene product] [ELM, PhosphoSite, SIGNOR, Sparser, iPTMnet; PMID 25872870, 20553488, 34785775]
- Tgfbr1 acts on [this gene product] [PhosphoSite, Sparser, iPTMnet; PMID 25872870]
- Binding partners, no direction known: A6K033 [HINT, IntAct, Lit-BM-17, SPIKE; PMID 26752685, 32049508, 33961781, 19549727]; F7F9I0 [BioGRID, HINT, InnateDB, IntAct; PMID 31299612, 26752685, 33961781, 24145445]; Park7 [HINT, IntAct; PMID 26752685, 32814053]; Smad9 [HPRD, SPIKE; PMID 15231748, 16189514]; Tardbp [HINT, IntAct; PMID 26752685, 32814053]; Uba1 [HINT, IntAct; PMID 26752685, 32814053]; Uba52l1 [DIP, HINT; PMID 22367539, 23201676, 23955022]; Ubc [BioGRID, DIP, HINT, Lit-BM-17, SPIKE; PMID 19211026, 23955022, 34049206, 35210618, 22367539, 23201676, 11689694, 18954305, 19850743, 20622874, 22325355, 23287719, 23562397, 23827681, 24071738, 24361330, 25527291, 25590432, 25723849, 25752577, 25872870, 26752685, 26876099, 27066941, 27256865, 28190767, 29576527, 30718280, 32049508, 34642328, 36114200, 36822329, 17550899]; Ube2d1 [HINT, HuRI, IntAct, Lit-BM-17, SPIKE; PMID 22124327, 24403071, 26752685, 32049508, 33961781, 19549727, 32296183, 24071738]; Ube2d2 [HINT, HuRI, IntAct, Lit-BM-17, SPIKE; PMID 19615732, 22124327, 22325355, 23287719, 26752685, 30718280, 32049508, 33961781, 19549727, 32296183, 20725033, 26186194]; Ube2d3 [HINT, HuRI, IntAct, Lit-BM-17, SPIKE; PMID 22124327, 24403071, 26752685, 32049508, 19549727, 25416956, 32296183]; Ube2e2 [HINT, HuRI, IntAct; PMID 26752685, 33961781, 32296183]

Target: A0A8I5XVU7
Identifier: A0A8I5XVU7